Glycolysis in Mycoplasmopsis meleagridis ATCC 25294

Class: Carbohydrate degradation. Proteins placed by automatic annotation (unreviewed entries).

Sub-pathway: D-glyceraldehyde 3-phosphate from glycerone phosphate
Step 1 of 1: triose-phosphate isomerase (EC 5.3.1.1). Genes: tpiA (MMELEA_03020, A0A0F5H110)
  D-glyceraldehyde 3-phosphate = dihydroxyacetone phosphate [RHEA:18585]

Sub-pathway: pyruvate from D-glyceraldehyde 3-phosphate
Step 2 of 5: phosphoglycerate kinase (EC 2.7.2.3). Genes: pgk (MMELEA_03030, A0A0F5H1F9)
  (2R)-3-phosphoglycerate + ATP = (2R)-3-phospho-glyceroyl phosphate + ADP [RHEA:14801]
Step 3 of 5: phosphoglycerate mutase (2,3-diphosphoglycerate-dependent) (EC 5.4.2.11); phosphoglycerate mutase (2,3-diphosphoglycerate-independent) (EC 5.4.2.12). Genes: pgm (MMELEA_02550, A0A0F5H1C8)
  (2R)-2-phosphoglycerate = (2R)-3-phosphoglycerate [RHEA:15901]
Step 4 of 5: phosphopyruvate hydratase (EC 4.2.1.11). Genes: eno (MMELEA_03310, A0A0F5H2G8)
  (2R)-2-phosphoglycerate = phosphoenolpyruvate + H2O [RHEA:10164]
Step 5 of 5: pyruvate kinase (EC 2.7.1.40). Genes: pyk (MMELEA_01110, A0A0F5H0C1)
  pyruvate + ATP = phosphoenolpyruvate + ADP + H(+) [RHEA:18157]
